# platelet-derived growth factor signaling pathway

Organism: Rattus rattus
Source: Rat Genome Database Pathway Ontology annotations
Evidence codes: ISO sequence orthology

The PDGF signaling pathway plays an important role in the regulation of cell growth and survival.

Genes annotated directly (1):
- Jak2 (Janus kinase 2): ISO from PID; ISO PMID:15948243

Genes annotated directly: ISO from PID (135):
- Yes1 (YES proto-oncogene 1, Src family tyrosine kinase)
- Pik3r6 (phosphoinositide-3-kinase regulatory subunit 6)
- Rap1b (RAP1B, member of RAS oncogene family)
- Fgr (FGR proto-oncogene, Src family tyrosine kinase)
- Ywhae (tyrosine 3-monooxygenase/tryptophan 5-monooxygenase activation protein epsilon)
- Shc1 (SHC adaptor protein 1)
- Pag1 (phosphoprotein membrane anchor with glycosphingolipid microdomains 1)
- Pik3r2 (phosphoinositide-3-kinase regulatory subunit 2)
- Pla2g4a (phospholipase A2 group IVA)
- Pdgfrb (platelet derived growth factor receptor beta)
- Shf (Src homology 2 domain containing F)
- Nck1 (NCK adaptor protein 1)
- Src (SRC proto-oncogene, non-receptor tyrosine kinase)
- Arpc3 (actin related protein 2/3 complex subunit 3)
- Pik3cd (phosphatidylinositol-4,5-bisphosphate 3-kinase catalytic subunit delta)
- Fos (Fos proto-oncogene, AP-1 transcription factor subunit)
- Elk1 (ETS transcription factor ELK1)
- Dock4 (dedicator of cytokinesis 4)
- Lyn (LYN proto-oncogene, Src family tyrosine kinase)
- Brk1 (BRICK1 subunit of SCAR/WAVE actin nucleating complex)
- Wasl (WASP like actin nucleation promoting factor)
- Pin1 (peptidylprolyl cis/trans isomerase, NIMA-interacting 1)
- Pik3cb (phosphatidylinositol-4,5-bisphosphate 3-kinase catalytic subunit beta)
- Usp6nl (USP6 N-terminal like)
- Mapk10 (mitogen-activated protein kinase 10)
- Shb (SH2 domain containing adaptor protein B)
- Actr3 (actin related protein 3)
- Ywhab (tyrosine 3-monooxygenase/tryptophan 5-monooxygenase activation protein beta)
- Braf (B-Raf proto-oncogene, serine/threonine kinase)
- Pten (phosphatase and tensin homolog)
- Arhgdia (Rho GDP dissociation inhibitor alpha)
- Ptprj (protein tyrosine phosphatase receptor type J)
- Pik3r3 (phosphoinositide-3-kinase regulatory subunit 3)
- Raf1 (Raf-1 proto-oncogene, serine/threonine kinase)
- Map2k2 (mitogen-activated protein kinase kinase 2)
- Csnk2a1 (casein kinase 2 alpha 1)
- Rhoa (ras homolog family member A)
- Mapk9 (mitogen-activated protein kinase 9)
- Sipa1 (signal-induced proliferation-associated 1)
- Arpc5 (actin related protein 2/3 complex subunit 5)
- Ppp2r2b (protein phosphatase 2 regulatory subunit Bbeta)
- Fyn (FYN proto-oncogene, Src family tyrosine kinase)
- Itgav (integrin subunit alpha V)
- Eps8 (EGFR pathway substrate 8, signaling adaptor)
- Cttn (cortactin)
- Ksr1 (kinase suppressor of ras 1)
- Hras (HRas proto-oncogene, GTPase)
- Sla (Src like adaptor)
- Ifng (interferon gamma)
- Rap1a (RAP1A, member of RAS oncogene family)
- Jak1 (Janus kinase 1)
- Abl1 (ABL proto-oncogene 1, non-receptor tyrosine kinase)
- Arap1 (ArfGAP with RhoGAP domain, ankyrin repeat and PH domain 1)
- Plcg1 (phospholipase C gamma 1)
- Stat3 (signal transducer and activator of transcription 3)
- Prkcd (protein kinase C delta)
- Prkca (protein kinase C alpha)
- Ywhaq (tyrosine 3-monooxygenase/tryptophan 5-monooxygenase activation protein theta)
- Cav1 (caveolin 1)
- Tagln (transgelin)
- Ptpn11 (protein tyrosine phosphatase non-receptor type 11)
- Map2k4 (mitogen-activated protein kinase kinase 4)
- Arpc1b (actin related protein 2/3 complex subunit 1B)
- Afdn (afadin, adherens junction formation factor)
- Pdgfra (platelet derived growth factor receptor alpha)
- Ppp2ca (protein phosphatase 2 catalytic subunit alpha)
- Rasa1 (RAS p21 protein activator 1)
- Rab4a (RAB4A, member RAS oncogene family)
- Jund (JunD proto-oncogene, AP-1 transcription factor subunit)
- Rapgef1 (Rap guanine nucleotide exchange factor 1)
- Jun (Jun proto-oncogene, AP-1 transcription factor subunit)
- Cbl (Cbl proto-oncogene)
- Mapk8 (mitogen-activated protein kinase 8)
- Prkce (protein kinase C epsilon)
- Ywhah (tyrosine 3-monooxygenase/tryptophan 5-monooxygenase activation protein eta)
- Gab1 (GRB2 associated binding protein 1)
- Lck (LCK proto-oncogene, Src family tyrosine kinase)
- Lrp1 (LDL receptor related protein 1)
- Pik3r5 (phosphoinositide-3-kinase regulatory subunit 5)
- Sos1 (SOS Ras/Rac guanine nucleotide exchange factor 1)
- Map2k1 (mitogen-activated protein kinase kinase 1)
- Csk (C-terminal Src kinase)
- Wasf2 (WASP family member 2)
- Dok1 (docking protein 1)
- Stat5b (signal transducer and activator of transcription 5B)
- Ppp2r1a (protein phosphatase 2 scaffold subunit Aalpha)
- Arhgap35 (Rho GTPase activating protein 35)
- Dnm2 (dynamin 2)
- Cav3 (caveolin 3)
- Grb10 (growth factor receptor bound protein 10)
- Arpc4 (actin related protein 2/3 complex subunit 4)
- Nherf1 (NHERF family PDZ scaffold protein 1)
- Hck (HCK proto-oncogene, Src family tyrosine kinase)
- Pik3ca (phosphatidylinositol-4,5-bisphosphate 3-kinase catalytic subunit alpha)
- Abi1 (abl interactor 1)
- Grb2 (growth factor receptor bound protein 2)
- Stat1 (signal transducer and activator of transcription 1)
- Pdgfa (platelet derived growth factor subunit A)
- Crk (CRK proto-oncogene, adaptor protein)
- Srf (serum response factor)
- Pik3cg (phosphatidylinositol-4,5-bisphosphate 3-kinase catalytic subunit gamma)
- Iqgap1 (IQ motif containing GTPase activating protein 1)
- Eif2ak2 (eukaryotic translation initiation factor 2 alpha kinase 2)
- Myc (MYC proto-oncogene, bHLH transcription factor)
- Pik3r1 (phosphoinositide-3-kinase regulatory subunit 1)
- Actr2 (actin related protein 2)
- Cyfip2 (cytoplasmic FMR1 interacting protein 2)
- Pdgfd (platelet derived growth factor D)
- Ptpn1 (protein tyrosine phosphatase non-receptor type 1)
- Baiap2 (BAR/IMD domain containing adaptor protein 2)
- Bcar1 (BCAR1 scaffold protein, Cas family member)
- S1pr1 (sphingosine-1-phosphate receptor 1)
- Pak1 (p21 (RAC1) activated kinase 1)
- Vav2 (vav guanine nucleotide exchange factor 2)
- Crkl (CRK like proto-oncogene, adaptor protein)
- Ywhaz (tyrosine 3-monooxygenase/tryptophan 5-monooxygenase activation protein zeta)
- Actn4 (actinin alpha 4)
- Nherf2 (NHERF family PDZ scaffold protein 2)
- Nckap1 (NCK associated protein 1)
- Mapk1 (mitogen-activated protein kinase 1)
- Sphk1 (sphingosine kinase 1)
- Myocd (myocardin)
- Pdgfc (platelet derived growth factor C)
- Rac1 (Rac family small GTPase 1)
- Rps6ka3 (ribosomal protein S6 kinase A3)
- Arpc2 (actin related protein 2/3 complex subunit 2)
- Rab5a (RAB5A, member RAS oncogene family)
- Map2k7 (mitogen-activated protein kinase kinase 7)
- Sfn (stratifin)
- Acta2 (actin alpha 2, smooth muscle)
- Nras (NRAS proto-oncogene, GTPase)
- Blk (BLK proto-oncogene, Src family tyrosine kinase)
- Nck2 (NCK adaptor protein 2)
- Ywhag (tyrosine 3-monooxygenase/tryptophan 5-monooxygenase activation protein gamma)
- Mapk3 (mitogen-activated protein kinase 3)

Identifier: PW:0000297
Parent terms: is a growth factor signaling pathway; is a signaling pathway pertinent to development
